One subsystem of AGORA2 Candidatus Dorea massiliensis AP6, a genome-scale metabolic model of Candidatus Dorea massiliensis AP6, version 2.01: 24 reactions and 12 genes.

- Adenosyl cobyrinate diamide + 4 ATP + 4 L-glutamine + 4 H2O → adenosyl-cobyric acid + 4 ADP + 4 L-glutamate + 4 H+ + 4 phosphate in the cytosol. adenosylcobyric acid synthase (glutamine-hydrolysing) (EC 6.3.5.10), encoded by BN347_RS16550. MetaNetX MNXR81554.
- adenosyl-cobyric acid + 1-Aminopropan-2-ol + ATP → Adenosyl cobinamide + ADP + H+ + phosphate in the cytosol. adenosylcobinamide-phosphate synthase (EC 6.3.1.10), encoded by BN347_RS16540. MetaNetX MNXR81553.
- Adenosyl cobinamide + ATP → Adenosyl cobinamide phosphate + ADP + H+ in the cytosol. Adenosyl cobinamide kinase (EC 2.7.1.156), encoded by BN347_RS16565. MetaNetX MNXR81559.
- Adenosyl cobinamide phosphate + GTP + H+ → Adenosine-GDP-cobinamide + Diphosphate in the cytosol. Adenosyl cobinamide phosphate guanyltransferase (EC 2.7.1.156), encoded by BN347_RS16565. MetaNetX MNXR356.
- Adenosine-GDP-cobinamide + N1-(alpha-D-ribosyl)-5,6-dimethylbenzimidazole → Adenosylcobalamin + GMP + H+ in the cytosol. Adenosylcobalamin 5-phosphate synthase (EC 3.1.3.73), encoded by BN347_RS16560. MetaNetX MNXR81563.
- Adenosyl cobinamide + GTP → Adenosyl cobinamide phosphate + GDP + H+ in the cytosol. Adenosyl cobinamide kinase (GTP) (EC 2.7.1.156), encoded by BN347_RS16565. MetaNetX MNXR85460.
- ATP + Cobinamide + H+ ⇌ Adenosyl cobinamide + triphosphate(5-) in the cytosol. Cobinamide adenyltransferase (EC 2.5.1.17), no gene assigned. MetaNetX MNXR81868.
- adenosyl-cobyric acid + D-1-Aminopropan-2-ol O-phosphate + ATP → Adenosyl cobinamide phosphate + ADP + H+ + phosphate in the cytosol. adenosylcobinamide-phosphate synthase (EC 6.3.1.10), encoded by BN347_RS16540. MetaNetX MNXR469.
- cobalt-precorrin 8 ⇌ Cobyrinate in the cytosol. precorrin-8X methylmutase (EC 5.4.1.2), encoded by BN347_RS16525. MetaNetX MNXR82041.
- 2 S-Adenosyl-L-methionine + Coproporphyrinogen III → 2 CO2 + 2 5-Deoxyadenosine + 2 L-methionine + Protoporphyrinogen IX in the cytosol. Oxygen Independent coproporphyrinogen-III oxidase (EC 1.3.99.22), no gene assigned. MetaNetX MNXR1273.
- S-Adenosyl-L-methionine + Precorrin 3B → S-Adenosyl-L-homocysteine + 3 H+ + Precorrin 4 in the cytosol. precorrin-3B C17-methyltransferase (EC 2.1.1.131), encoded by BN347_RS16495. MetaNetX MNXR4114.
- S-Adenosyl-L-methionine + Precorrin 1 ⇌ S-Adenosyl-L-homocysteine + dihydrosirohydrochlorin in the cytosol. S adenosyl L methionine precorrin 1 C methyltransferase, encoded by BN347_RS16465. MetaNetX MNXR6043.
- S-Adenosyl-L-methionine + Uroporphyrinogen III ⇌ S-Adenosyl-L-homocysteine + H+ + Precorrin 1 in the cytosol. S adenosyl L methionine uroporphyrinogen III C methyltransferase, encoded by BN347_RS16465. MetaNetX MNXR5475.
- S-Adenosyl-L-methionine + dihydrosirohydrochlorin → S-Adenosyl-L-homocysteine + H+ + Precorrin 3 A in the cytosol. precorrin-2 C20-methyltransferase (EC 2.1.1.130), encoded by BN347_RS16480. MetaNetX MNXR4115.
- dihydrosirohydrochlorin + NAD+ → H+ + NADH + sirohydrochlorin in the cytosol. sirohydrochlorin dehydrogenase (NAD) (EC 1.3.1.76, 2.1.1.107), no gene assigned. MetaNetX MNXR69898.
- Co2+ + sirohydrochlorin → cobalt-precorrin 2 + H+ in the cytosol. sirohydrochlorin cobaltochelatase, irreversible (EC 4.99.1.3), encoded by BN347_RS16485. MetaNetX MNXR85382.
- S-Adenosyl-L-methionine + cobalt-precorrin 2 → S-Adenosyl-L-homocysteine + cobalt-precorrin 3 + H+ in the cytosol. precorrin-2 C20-methyltransferase (EC 2.1.1.130), encoded by BN347_RS16480. MetaNetX MNXR82029.
- S-Adenosyl-L-methionine + cobalt-precorrin 3 → S-Adenosyl-L-homocysteine + cobalt-precorrin 4 in the cytosol. precorrin-3B C17-methyltransferase (EC 2.1.1.131), encoded by BN347_RS16495. MetaNetX MNXR68567.
- S-Adenosyl-L-methionine + cobalt-precorrin 4 → S-Adenosyl-L-homocysteine + cobalt-precorrin 5 + H+ in the cytosol. precorrin-4 C11-methyltransferase (EC 2.1.1.133), encoded by BN347_RS16505. MetaNetX MNXR68568.
- Fe2+ + sirohydrochlorin → 3 H+ + Siroheme in the cytosol. sirohydrochlorin ferrochelatase (EC 2.1.1.107, 1.3.1.76, 4.99.1.4), encoded by BN347_RS16485. MetaNetX MNXR69900.
- S-Adenosyl-L-methionine + Precorrin 4 → S-Adenosyl-L-homocysteine + H+ + Precorrin 5 in the cytosol. precorrin-4 C11-methyltransferase (EC 2.1.1.133), encoded by BN347_RS16505. MetaNetX MNXR4113.
- H+ + Precorrin 8 → Hydrogenobyrinate in the cytosol. precorrin-8X methylmutase (EC 5.4.1.2), encoded by BN347_RS16525. MetaNetX MNXR83577.
- N1-(5-Phospho-alpha-D-ribosyl)-5,6-dimethylbenzimidazole + H2O → phosphate + N1-(alpha-D-ribosyl)-5,6-dimethylbenzimidazole in the cytosol. alpha-ribazole 5-phosphate phosphatase (EC 3.1.3.-), encoded by BN347_RS16555. MetaNetX MNXR4671.
- H+ + L-Threonine O-3-phosphate → D-1-Aminopropan-2-ol O-phosphate + CO2 in the cytosol. threonine-phosphate decarboxylase (EC 4.1.1.81), encoded by BN347_RS16535. MetaNetX MNXR5061.

Subsystem: Vitamin B12 metabolism